One subsystem of EMBL GEMs Lentzea albida DSM 44437, a genome-scale metabolic model of Lentzea albida DSM 44437: 10 reactions and 22 genes.
The model file names no subsystems; reactions are grouped by the subsystem or pathway that their identifiers have in BiGG, VMH, KEGG or MetaCyc, so a group may be only a fragment of its pathway.

1. D-serine dehydrogenase
   NADP+ + D-Serine <=> 2-Aminomalonate semialdehyde + H+ + NADPH  (cytosol)
   Genes: WP_089913784.1 or WP_089918962.1 or WP_089921566.1

2. L-serine dehydrogenase, EC 1.1.1.276
   NADP+ + L-Serine <=> 2-Aminomalonate semialdehyde + H+ + NADPH  (cytosol)
   Genes: WP_089913784.1 or WP_089918962.1 or WP_089921566.1

3. Glycerate kinase, EC 2.7.1.31
   ATP + (R)-Glycerate => D-Glycerate 2-phosphate + ADP + H+  (cytosol)
   Genes: WP_089917593.1

4. Phosphoglycerate dehydrogenase, EC 1.1.1.95
   3-Phospho-D-glycerate + NAD+ => 3-Phosphohydroxypyruvate + H+ + NADH  (cytosol)
   Genes: WP_089912453.1 or WP_089919674.1 or WP_089925740.1

5. Phosphoserine transaminase, EC 2.6.1.52
   3-Phosphohydroxypyruvate + L-Glutamate => 2-Oxoglutarate + O-Phospho-L-serine  (cytosol)
   Genes: WP_089908874.1

6. Phosphoserine phosphatase (L-serine), EC 3.1.3.3
   H2O + O-Phospho-L-serine => Phosphate + L-Serine  (cytosol)
   Genes: WP_089919001.1 or WP_089921955.1

7. Glycine hydroxymethyltransferase, reversible, EC 2.1.2.1
   L-Serine + 5,6,7,8-Tetrahydrofolate <=> Glycine + H2O + 5,10-Methylenetetrahydrofolate  (cytosol)
   Genes: WP_089917091.1 or WP_089918569.1

8. Glycine C-acetyltransferase, EC 2.3.1.37
   Acetyl-CoA + Glycine <=> L-2-Amino-3-oxobutanoate + CoA  (cytosol)
   Genes: WP_089926893.1 or WP_089927473.1

9. L-serine deaminase, EC 4.3.1.19
   L-Serine => Ammonium + Pyruvate  (cytosol)
   Genes: WP_089908582.1 or WP_089908585.1 or WP_089919430.1 or WP_089925486.1 or WP_089927263.1 or WP_089928118.1

10. L-threonine dehydrogenase, EC 1.1.1.103
   NAD+ + L-Threonine => L-2-Amino-3-oxobutanoate + H+ + NADH  (cytosol)
   Genes: WP_089921935.1 or WP_089927476.1

Subsystem: Glycine and Serine Metabolism